A KEGG organism pathway
Organism: Cyprinodon variegatus (sheepshead minnow) (Eukaryotes > Animals > Fishes > other Teleostei)
Projected from a reference pathway through KEGG orthologs, so not all of it need apply to this organism.

[Reaction sequence 1]
(1) L-Tryptophan => L-Formylkynurenine. L-Tryptophan + Oxygen <=> L-Formylkynurenine (R00678, EC 1.13.11.11, 1.13.11.52). Catalysed by tryptophan 2,3-dioxygenase: 107095810, tdo2 (107103256); indoleamine 2,3-dioxygenase: 107093575, ido1 (107093869).
(2) L-Formylkynurenine => L-Kynurenine. L-Formylkynurenine + H2O <=> Formate + L-Kynurenine (R01959, EC 3.5.1.9). Catalysed by arylformamidase: afmid (107090761).
(3) L-Kynurenine => 3-Hydroxy-L-kynurenine. L-Kynurenine + Oxygen + NADPH + H+ <=> 3-Hydroxy-L-kynurenine + NADP+ + H2O (R01960, EC 1.14.13.9). Catalysed by kynurenine 3-monooxygenase: kmo (107088470).
(4) 3-Hydroxy-L-kynurenine => 3-Hydroxyanthranilate. 3-Hydroxy-L-kynurenine + H2O <=> 3-Hydroxyanthranilate + L-Alanine (R02668, EC 3.7.1.3). Catalysed by kynureninase: kynu (107082814).
(5) 3-Hydroxyanthranilate => 2-Amino-3-carboxymuconate semialdehyde. 3-Hydroxyanthranilate + Oxygen <=> 2-Amino-3-carboxymuconate semialdehyde (R02665, EC 1.13.11.6). Catalysed by 3-hydroxyanthranilate 3,4-dioxygenase: haao (107081749).
(6) 2-Amino-3-carboxymuconate semialdehyde => 2-Aminomuconate semialdehyde. 2-Amino-3-carboxymuconate semialdehyde <=> 2-Aminomuconate semialdehyde + CO2 (R04323, EC 4.1.1.45). Catalysed by aminocarboxymuconate-semialdehyde decarboxylase: acmsd (107094152).
(7) 2-Aminomuconate semialdehyde => 2-Aminomuconate. 2-Aminomuconate semialdehyde + NAD+ + H2O <=> 2-Aminomuconate + H+ + NADH (R03889, EC 1.2.1.32). Catalysed by aminomuconate-semialdehyde dehydrogenase: aldh8a1 (107097370).

[Reaction sequence 2]
(1) L-Tryptophan => 5-Hydroxy-L-tryptophan. Tetrahydrobiopterin + L-Tryptophan + Oxygen <=> 5-Hydroxy-L-tryptophan + Dihydrobiopterin + H2O (R01814, EC 1.14.16.4). Catalysed by tryptophan 5-monooxygenase: tph2 (107099807), 107101475, tph1a (107103791).
(2) 5-Hydroxy-L-tryptophan => Serotonin. 5-Hydroxy-L-tryptophan <=> Serotonin + CO2 (R02701, EC 4.1.1.28). Catalysed by aromatic-L-amino-acid/L-tryptophan decarboxylase: ddc (107094111).
(3) Serotonin => N-Acetylserotonin. Acetyl-CoA + Serotonin <=> CoA + N-Acetylserotonin (R02911, EC 2.3.1.87). Catalysed by arylalkylamine N-acetyltransferase: aanat2 (107083117), aanat1 (107100582), 107104616.
(4) N-Acetylserotonin => Melatonin. S-Adenosyl-L-methionine + N-Acetylserotonin <=> S-Adenosyl-L-homocysteine + Melatonin (R03130, EC 2.1.1.4). Catalysed by acetylserotonin O-methyltransferase: asmt2 (107087107), asmt (107104193).

[Further reactions]
L-Tryptophan => Tryptamine. L-Tryptophan <=> Tryptamine + CO2 (R00685, EC 4.1.1.105, 4.1.1.28). Catalysed by aromatic-L-amino-acid/L-tryptophan decarboxylase: ddc.
3-Hydroxyanthranilate => Cinnavalininate. 2 3-Hydroxyanthranilate + 4 Oxygen <=> Cinnavalininate + 2 Superoxide + 2 Hydrogen peroxide + 2 H+ (R02670, EC 1.11.1.6). Catalysed by catalase: cat (107093610).
Indole-3-acetaldehyde => Indole-3-acetate. Indole-3-acetaldehyde + NAD+ + H2O <=> Indole-3-acetate + NADH + H+ (R02678, EC 1.2.1.3). Catalysed by aldehyde dehydrogenase (NAD+): aldh3a2b (107084159), 107091208, 107091209, aldh2 (107100562), aldh16a1 (107101242); aldehyde dehydrogenase family 9 member A1: aldh9a1b (107083604), aldh9a1a.1 (107091527); aldehyde dehydrogenase family 7 member A1: aldh7a1 (107103171).
L-Tryptophan => Indolepyruvate. L-Tryptophan + H2O + Oxygen <=> Indolepyruvate + Ammonia + Hydrogen peroxide (R00677, EC 1.4.3.2). Catalysed by L-amino-acid oxidase: 107082273, 107099630, 107099631, 107099633, 107099634, 107099636, 107103271.
L-Formylkynurenine => Formylanthranilate. L-Formylkynurenine + H2O <=> Formylanthranilate + L-Alanine (R03936, EC 3.7.1.3). Catalysed by kynureninase: kynu.
Formylanthranilate => Anthranilate. Formylanthranilate + H2O <=> Formate + Anthranilate (R00988, EC 3.5.1.9). Catalysed by arylformamidase: afmid.
L-Kynurenine => Anthranilate. L-Kynurenine + H2O <=> Anthranilate + L-Alanine (R00987, EC 3.7.1.3). Catalysed by kynureninase: kynu.
L-Kynurenine => 4-(2-Aminophenyl)-2,4-dioxobutanoate. L-Kynurenine + 2-Oxoglutarate <=> 4-(2-Aminophenyl)-2,4-dioxobutanoate + L-Glutamate (R01956, EC 2.6.1.7). Catalysed by kynurenine---oxoglutarate transaminase / cysteine-S-conjugate beta-lyase / glutamine---phenylpyruvate transaminase: 107082414, kyat1 (107089769); kynurenine/2-aminoadipate aminotransferase: aadat (107085254).
3-Hydroxy-L-kynurenine => 4-(2-Amino-3-hydroxyphenyl)-2,4-dioxobutanoate. 3-Hydroxy-L-kynurenine + 2-Oxoglutarate <=> 4-(2-Amino-3-hydroxyphenyl)-2,4-dioxobutanoate + L-Glutamate (R04171, EC 2.6.1.7). Catalysed by kynurenine---oxoglutarate transaminase / cysteine-S-conjugate beta-lyase / glutamine---phenylpyruvate transaminase: 107082414, kyat1; kynurenine/2-aminoadipate aminotransferase: aadat.
3-Hydroxykynurenamine => 4,8-Dihydroxyquinoline. 3-Hydroxykynurenamine + Oxygen <=> 4,8-Dihydroxyquinoline + Ammonia + Hydrogen peroxide (R04907, EC 1.4.3.4). Catalysed by monoamine oxidase: si:ch211-127i16.2 (107102244), 107104513.
2-Oxoadipate => Glutaryl-CoA. 2-Oxoadipate + CoA + NAD+ <=> Glutaryl-CoA + CO2 + NADH + H+ (R01933, EC 1.2.1.-). Catalysed by dihydrolipoyl dehydrogenase: dldh (107083227); 2-oxoglutarate dehydrogenase E2 component (dihydrolipoamide succinyltransferase): dlst (107083204), dlst (107092408); 2-oxoadipate dehydrogenase E1 component: dhtkd1 (107095058).
Glutaryl-CoA => Crotonoyl-CoA. Glutaryl-CoA + Electron-transferring flavoprotein <=> Crotonoyl-CoA + Reduced electron-transferring flavoprotein + CO2 (R02488, EC 1.3.8.6). Catalysed by glutaryl-CoA dehydrogenase: gcdh (107087655), 107096619.
Crotonoyl-CoA => (S)-3-Hydroxybutanoyl-CoA. (S)-3-Hydroxybutanoyl-CoA <=> Crotonoyl-CoA + H2O (R03026, EC 4.2.1.17). Catalysed by enoyl-CoA hydratase: echs1 (107086575); enoyl-CoA hydratase / 3-hydroxyacyl-CoA dehydrogenase / 3,2-trans-enoyl-CoA isomerase: ehhadh (107087127); enoyl-CoA hydratase / long-chain 3-hydroxyacyl-CoA dehydrogenase: hadhab (107095825).
(S)-3-Hydroxybutanoyl-CoA => Acetoacetyl-CoA. (S)-3-Hydroxybutanoyl-CoA + NAD+ <=> Acetoacetyl-CoA + NADH + H+ (R01975, EC 1.1.1.35). Catalysed by 3-hydroxyacyl-CoA dehydrogenase: hadh (107094619); enoyl-CoA hydratase / 3-hydroxyacyl-CoA dehydrogenase / 3,2-trans-enoyl-CoA isomerase: ehhadh.
Acetoacetyl-CoA => Acetyl-CoA. 2 Acetyl-CoA <=> CoA + Acetoacetyl-CoA (R00238, EC 2.3.1.9). Catalysed by acetyl-CoA C-acetyltransferase: acat2 (107081647), acat1 (107091366).
5-Hydroxy-L-tryptophan => 5-Hydroxy-N-formylkynurenine. 5-Hydroxy-L-tryptophan + Oxygen <=> 5-Hydroxy-N-formylkynurenine (R02702, EC 1.13.11.52). Catalysed by indoleamine 2,3-dioxygenase: 107093575, ido1.
5-Hydroxy-N-formylkynurenine => 5-Hydroxykynurenine. 5-Hydroxy-N-formylkynurenine + H2O <=> 5-Hydroxykynurenine + Formate (R04911, EC 3.5.1.9). Catalysed by arylformamidase: afmid.
5-Hydroxykynurenine => 5-Hydroxykynurenamine. 5-Hydroxykynurenamine + CO2 <=> 5-Hydroxykynurenine (R04909, EC 4.1.1.28). Catalysed by aromatic-L-amino-acid/L-tryptophan decarboxylase: ddc.
5-Hydroxykynurenamine => 4,6-Dihydroxyquinoline. 5-Hydroxykynurenamine + H2O + Oxygen <=> 4,6-Dihydroxyquinoline + Ammonia + Hydrogen peroxide + H2O (R04908, EC 1.4.3.4). Catalysed by monoamine oxidase: si:ch211-127i16.2, 107104513.
Serotonin => 5-Hydroxyindoleacetaldehyde. Serotonin + H2O + Oxygen <=> 5-Hydroxyindoleacetaldehyde + Ammonia + Hydrogen peroxide (R02908, EC 1.4.3.4). Catalysed by monoamine oxidase: si:ch211-127i16.2, 107104513.
5-Hydroxyindoleacetaldehyde => 5-Hydroxyindoleacetate. 5-Hydroxyindoleacetaldehyde + NAD+ + H2O <=> 5-Hydroxyindoleacetate + H+ + NADH (R04903, EC 1.2.1.3). Catalysed by aldehyde dehydrogenase (NAD+): aldh3a2b, 107091208, 107091209, aldh2, aldh16a1; aldehyde dehydrogenase family 9 member A1: aldh9a1b, aldh9a1a.1; aldehyde dehydrogenase family 7 member A1: aldh7a1.
5-Hydroxyindoleacetate => 5-Methoxyindoleacetate. S-Adenosyl-L-methionine + 5-Hydroxyindoleacetate <=> S-Adenosyl-L-homocysteine + 5-Methoxyindoleacetate (R04905, EC 2.1.1.4). Catalysed by acetylserotonin O-methyltransferase: asmt2, asmt.
5-Hydroxyindoleacetaldehyde => 5-Hydroxyindoleacetate. 5-Hydroxyindoleacetaldehyde + Oxygen + H2O <=> 5-Hydroxyindoleacetate + Hydrogen peroxide (R04904, EC 1.2.3.1). Catalysed by aldehyde oxidase: aox6 (107082806).
Serotonin => Formyl-5-hydroxykynurenamine. Serotonin + Oxygen <=> Formyl-5-hydroxykynurenamine (R02909, EC 1.13.11.52). Catalysed by indoleamine 2,3-dioxygenase: 107093575, ido1.
Melatonin => Formyl-N-acetyl-5-methoxykynurenamine. Melatonin + Oxygen <=> Formyl-N-acetyl-5-methoxykynurenamine (R03628, EC 1.13.11.52). Catalysed by indoleamine 2,3-dioxygenase: 107093575, ido1.
Melatonin => 6-Hydroxymelatonin. Melatonin + [Reduced NADPH---hemoprotein reductase] + Oxygen <=> 6-Hydroxymelatonin + [Oxidized NADPH---hemoprotein reductase] + H2O (R03629, EC 1.14.14.1). Catalysed by cytochrome P450 family 1 subfamily B1: cyp1b1 (107088618).
Tryptamine => Indole-3-acetaldehyde. Tryptamine + H2O + Oxygen <=> Indole-3-acetaldehyde + Ammonia + Hydrogen peroxide (R02173, EC 1.4.3.22, 1.4.3.4). Catalysed by monoamine oxidase: si:ch211-127i16.2, 107104513; diamine oxidase: aoc1 (107086520).

This pathway is Tryptophan metabolism - Cyprinodon variegatus (sheepshead minnow).
KEGG pathway cvg00380
Class: Metabolism > Amino acid metabolism

[Modules complete in this genome]
Melatonin biosynthesis, animals, tryptophan => serotonin => melatonin (M00037)
Tryptophan metabolism, tryptophan => kynurenine => 2-aminomuconate (M00038)
NAD biosynthesis, tryptophan => quinolinate => NAD (M00912)
